UMP biosynthesis via de novo pathway in Rhodoferax saidenbachensis

Class: Pyrimidine metabolism. Proteins placed by automatic annotation (unreviewed entries).

Sub-pathway: (S)-dihydroorotate from bicarbonate
Step 1 of 3: carbamoyl-phosphate synthase (glutamine-hydrolyzing) (EC 6.3.5.5); glutaminase (EC 3.5.1.2). Genes: carA (RS694_07205, A0A1P8K8M7)
  hydrogencarbonate + L-glutamine + 2 ATP + H2O = carbamoyl phosphate + L-glutamate + 2 ADP + phosphate + 2 H(+) [RHEA:18633]
  L-glutamine + H2O = L-glutamate + NH4(+) [RHEA:15889]
Step 1 of 3: carbamoyl-phosphate synthase (glutamine-hydrolyzing) (EC 6.3.5.5); carbamoyl-phosphate synthase (ammonia) (EC 6.3.4.16). Genes: carB (RS694_07215, A0A1P8K8P8)
  hydrogencarbonate + L-glutamine + 2 ATP + H2O = carbamoyl phosphate + L-glutamate + 2 ADP + phosphate + 2 H(+) [RHEA:18633]
  hydrogencarbonate + NH4(+) + 2 ATP = carbamoyl phosphate + 2 ADP + phosphate + 2 H(+) [RHEA:18029]
Step 2 of 3: aspartate carbamoyltransferase (EC 2.1.3.2). Genes: pyrB (RS694_16810, A0A1P8KDA9)
  carbamoyl phosphate + L-aspartate = N-carbamoyl-L-aspartate + phosphate + H(+) [RHEA:20013]
Step 3 of 3: dihydroorotase (EC 3.5.2.3). Genes: pyrC (RS694_17390, A0A1P8KDR5)
  (S)-dihydroorotate + H2O = N-carbamoyl-L-aspartate + H(+) [RHEA:24296]

Sub-pathway: orotate from (S)-dihydroorotate (quinone route)
Step 1 of 1: dihydroorotate dehydrogenase (quinone) (EC 1.3.5.2). Genes: pyrD (RS694_11760, A0A1P8KAY9)
  (S)-dihydroorotate + a quinone = orotate + a quinol [RHEA:30187]

Sub-pathway: UMP from orotate
Step 1 of 2: orotate phosphoribosyltransferase (EC 2.4.2.10). Genes: pyrE (RS694_01320, A0A1P8KF29)
  orotidine 5'-phosphate + diphosphate = orotate + 5-phospho-alpha-D-ribose 1-diphosphate [RHEA:10380]
Step 2 of 2: orotidine-5'-phosphate decarboxylase (EC 4.1.1.23). Genes: pyrF (RS694_18975, A0A1P8KEK5)
  orotidine 5'-phosphate + H(+) = UMP + CO2 [RHEA:11596]
